Organism: Dyadobacter koreensis. Proteins placed by automatic annotation (unreviewed entries).

Member: glucose-6-phosphate isomerase (EC 5.3.1.9). Genes: pgi (SAMN04487995_4038, A0A1H6XPY0)
  alpha-D-glucose 6-phosphate = beta-D-fructose 6-phosphate [RHEA:11816]
Member: triose-phosphate isomerase (EC 5.3.1.1). Genes: tpiA (SAMN04487995_3232, A0A1H6WCA1)
  D-glyceraldehyde 3-phosphate = dihydroxyacetone phosphate [RHEA:18585]

Pathway: gluconeogenesis (carbohydrate biosynthesis) in Dyadobacter koreensis.
